Pentose phosphate pathway in Salinimonas chungwhensis DSM 16280
Subsystem of EMBL GEMs Salinimonas chungwhensis DSM 16280, a genome-scale metabolic model of Salinimonas chungwhensis DSM 16280. It holds 13 reactions and 13 genes.
The model file names no subsystems; reactions are grouped by the subsystem or pathway that their identifiers have in BiGG, VMH, KEGG or MetaCyc, so a group may be only a fragment of its pathway.

reaction | equation | compartment | EC | gene rule | PMID
Glucose 6-phosphate dehydrogenase | D-Glucose 6-phosphate + NADP+ ⇌ 6-phospho-D-glucono-1,5-lactone + H+ + NADPH | cytosol | 1.1.1.49 | WP_018981905.1 | -
6-phosphogluconolactonase | 6-phospho-D-glucono-1,5-lactone + H2O → 6-Phospho-D-gluconate + H+ | cytosol | 3.1.1.31 | WP_018981904.1 | -
6-phosphogluconate dehydratase | 6-Phospho-D-gluconate → 2-Dehydro-3-deoxy-D-gluconate 6-phosphate + H2O | cytosol | 4.2.1.12 | WP_018981903.1 | -
2-dehydro-3-deoxy-phosphogluconate aldolase | 2-Dehydro-3-deoxy-D-gluconate 6-phosphate → Glyceraldehyde 3-phosphate + Pyruvate | cytosol | 4.1.2.55 | WP_018981901.1 | -
Transaldolase | Glyceraldehyde 3-phosphate + Sedoheptulose 7-phosphate ⇌ D-Erythrose 4-phosphate + D-Fructose 6-phosphate | cytosol | 2.2.1.2 | WP_018983274.1 or WP_018983743.1 | -
Sedoheptulose 1,7-bisphosphate D-glyceraldehyde-3-phosphate-lyase | Sedoheptulose 1,7-bisphosphate ⇌ Dihydroxyacetone phosphate + D-Erythrose 4-phosphate | cytosol | 4.1.2.13 | WP_018982710.1 | -
Transketolase | D-Erythrose 4-phosphate + D-Xylulose 5-phosphate ⇌ D-Fructose 6-phosphate + Glyceraldehyde 3-phosphate | cytosol | 2.2.1.1 | WP_018982713.1 | -
Transketolase | Alpha-D-Ribose 5-phosphate + D-Xylulose 5-phosphate ⇌ Glyceraldehyde 3-phosphate + Sedoheptulose 7-phosphate | cytosol | 2.2.1.1 | WP_018982713.1 | -
Phosphofructokinase (s7p) | ATP + Sedoheptulose 7-phosphate → ADP + H+ + Sedoheptulose 1,7-bisphosphate | cytosol | 2.7.1.11 | WP_018981706.1 | -
Phosphogluconate dehydrogenase | 6-Phospho-D-gluconate + NADP+ → CO2 + NADPH + D-Ribulose 5-phosphate | cytosol | 1.1.1.44 | WP_018981894.1 | -
Ribulose 5-phosphate 3-epimerase | D-Ribulose 5-phosphate ⇌ D-Xylulose 5-phosphate | cytosol | 5.1.3.1 | WP_018982502.1 | -
Ribose-5-phosphate isomerase | Alpha-D-Ribose 5-phosphate ⇌ D-Ribulose 5-phosphate | cytosol | 5.3.1.6 | WP_018983203.1 | -
Glucose 6 phosphate isomerase | D-Glucose 6-phosphate ⇌ Beta D glucose 6 phosphate | cytosol | 5.3.1.9 | WP_018983275.1 | -